Styrene degradation - Caulobacter sp. K31
KEGG pathway cak00643
Organism: Caulobacter sp. K31 (Prokaryotes > Bacteria > Alphaproteobacteria > Caulobacter)
Derived from the reference map by orthology, which does not show that the pathway is active here.
Class: Metabolism > Xenobiotics biodegradation and metabolism

[Reactions]
- Homogentisate => 4-Maleylacetoacetate. Homogentisate + Oxygen <=> 4-Maleylacetoacetate (R02519, EC 1.13.11.5). Catalysed by homogentisate 1,2-dioxygenase: Caul_3652.
- 4-Maleylacetoacetate <=> 4-Fumarylacetoacetate (R03181, EC 5.2.1.2). Catalysed by maleylacetoacetate isomerase: Caul_0071.
- 4-Fumarylacetoacetate => Fumarate + Acetoacetate. Acetoacetate + Fumarate <=> 4-Fumarylacetoacetate + H2O (R01364, EC 3.7.1.2). Catalysed by fumarylacetoacetase: Caul_0412; fumarylacetoacetate (FAA) hydrolase: Caul_3651.
- Acrylamide => Acrylic acid. Acrylic acid + Ammonia <=> Acrylamide + H2O (R05551, EC 3.5.1.4). Catalysed by amidase: Caul_2154, Caul_3620, Caul_3420.
- Phenylacetaldehyde => Phenylacetic acid. Phenylacetaldehyde + NAD+ + H2O <=> Phenylacetic acid + NADH + H+ (R02536, EC 1.2.1.39). Catalysed by phenylacetaldehyde dehydrogenase: Caul_3244.
- 2-Phenylacetamide => Phenylacetic acid. 2-Phenylacetamide + H2O <=> Phenylacetic acid + Ammonia (R02540, EC 3.5.1.4). Catalysed by amidase: Caul_2154, Caul_3620, Caul_3420.
- Phenylacetonitrile => Phenylacetic acid. Phenylacetonitrile + 2 H2O <=> Phenylacetic acid + Ammonia (R07855, EC 3.5.5.1). Catalysed by nitrilase: Caul_5248.
